A KEGG organism pathway
Organism: Mucilaginibacter sabulilitoris (Prokaryotes > Bacteria > Bacteroidota > Mucilaginibacter)
Derived from the reference map by orthology, which does not show that the pathway is active here.

[Reaction sequence 1 (genes listed for only part of it)]
1. L-Glutamate => N-Acetyl-L-glutamate. Reaction R00259. No gene is listed for this step.
2. N-Acetyl-L-glutamate => N-Acetyl-L-glutamate 5-phosphate. ATP + N-Acetyl-L-glutamate <=> ADP + N-Acetyl-L-glutamate 5-phosphate (R02649, EC 2.7.2.8). Catalysed by acetylglutamate kinase: argB (SNE25_16770).
3. N-Acetyl-L-glutamate 5-phosphate => N-Acetyl-L-glutamate 5-semialdehyde. N-Acetyl-L-glutamate 5-semialdehyde + Orthophosphate + NADP+ <=> N-Acetyl-L-glutamate 5-phosphate + NADPH + H+ (R03443, EC 1.2.1.38). Catalysed by N-acetyl-gamma-glutamyl-phosphate reductase: argC (SNE25_16800).
4. N-Acetyl-L-glutamate 5-semialdehyde => N-Acetylornithine. N-Acetylornithine + 2-Oxoglutarate <=> N-Acetyl-L-glutamate 5-semialdehyde + L-Glutamate (R02283, EC 2.6.1.11). Catalysed by acetylornithine/N-succinyldiaminopimelate aminotransferase: SNE25_16795.
5. N-Acetylornithine + Carbamoyl phosphate => N-Acetyl-L-citrulline. Reaction R07245. No gene is listed for this step.
6. N-Acetyl-L-citrulline => L-Citrulline. N-Acetyl-L-citrulline + H2O <=> Acetate + L-Citrulline (R09107, EC 3.5.1.16). Catalysed by acetylornithine deacetylase: SNE25_17860, SNE25_22370.
7. L-Citrulline + L-Aspartate => N-(L-Arginino)succinate. ATP + L-Citrulline + L-Aspartate <=> AMP + Diphosphate + N-(L-Arginino)succinate (R01954, EC 6.3.4.5). Catalysed by argininosuccinate synthase: argG (SNE25_16810).
8. N-(L-Arginino)succinate => L-Arginine + Fumarate. N-(L-Arginino)succinate <=> Fumarate + L-Arginine (R01086, EC 4.3.2.1). Catalysed by argininosuccinate lyase: argH (SNE25_25260).

[Reaction sequence 2 (genes listed for only part of it)]
1. Ammonia => L-Glutamine. ATP + L-Glutamate + Ammonia <=> ADP + Orthophosphate + L-Glutamine (R00253, EC 6.3.1.2). Catalysed by glutamine synthetase: SNE25_11815, SNE25_24990, SNE25_25005.
2. L-Glutamine => Carbamoyl phosphate. 2 ATP + L-Glutamine + HCO3- + H2O <=> 2 ADP + Orthophosphate + L-Glutamate + Carbamoyl phosphate (R00575, EC 6.3.5.5). Catalysed by carbamoyl-phosphate synthase large subunit: carB (SNE25_05450), SNE25_09690; carbamoyl-phosphate synthase small subunit: carA (SNE25_06645).
3. Carbamoyl phosphate => L-Citrulline. Reaction R01398. No gene is listed for this step.
4. L-Citrulline => N-(L-Arginino)succinate. Reaction R01954 (argG), as in step 7 of reaction sequence 1.
5. N-(L-Arginino)succinate => L-Arginine. Reaction R01086 (argH), as in step 8 of reaction sequence 1.
6. L-Arginine => CO2 + Ammonia. Reaction R13308. No gene is listed for this step.

[Further reactions]
N-Acetylornithine => L-Ornithine. N-Acetylornithine + H2O <=> Acetate + L-Ornithine (R00669, EC 3.5.1.16). Catalysed by acetylornithine deacetylase: SNE25_17860, SNE25_22370.
L-Glutamate <=> Ammonia. L-Glutamate + NAD+ + H2O <=> 2-Oxoglutarate + Ammonia + NADH + H+ (R00243, EC 1.4.1.3). Catalysed by glutamate dehydrogenase (NAD(P)+): SNE25_13685.
L-Glutamate <=> Ammonia. L-Glutamate + NADP+ + H2O <=> 2-Oxoglutarate + Ammonia + NADPH + H+ (R00248, EC 1.4.1.3). Catalysed by glutamate dehydrogenase (NAD(P)+): SNE25_13685.
L-Arginine <=> L-Citrulline. L-Arginine + H2O <=> L-Citrulline + Ammonia (R00552, EC 3.5.3.6). Catalysed by arginine deiminase: SNE25_15165.
L-Glutamine => Ammonia. L-Glutamine + H2O <=> L-Glutamate + Ammonia (R00256, EC 3.5.1.2, 6.3.5.5). Catalysed by carbamoyl-phosphate synthase large subunit: carB, SNE25_09690; carbamoyl-phosphate synthase small subunit: carA; phosphoribosylformylglycinamidine synthase subunit PurQ / glutaminase: purQ (SNE25_29890).
2-Oxoglutarate => L-Glutamate. L-Aspartate + 2-Oxoglutarate <=> Oxaloacetate + L-Glutamate (R00355, EC 2.6.1.1). Catalysed by aspartate aminotransferase: SNE25_03315, SNE25_20870, SNE25_25105.

This pathway is Arginine biosynthesis - Mucilaginibacter sabulilitoris.
KEGG pathway msab00220
Class: Metabolism > Amino acid metabolism
